IMP biosynthesis via de novo pathway in Caenispirillum salinarum AK4

Class: Purine metabolism. Proteins placed by automatic annotation (unreviewed entries).

Sub-pathway: IMP from 5-formamido-1-(5-phospho-D-ribosyl)imidazole-4-carboxamide
Step 1 of 1: IMP cyclohydrolase (EC 3.5.4.10); phosphoribosylaminoimidazolecarboxamide formyltransferase (EC 2.1.2.3). Genes: purH (C882_2958, K9H478)
  IMP + H2O = 5-formamido-1-(5-phospho-D-ribosyl)imidazole-4-carboxamide [RHEA:18445]
  (6R)-10-formyltetrahydrofolate + 5-amino-1-(5-phospho-beta-D-ribosyl)imidazole-4-carboxamide = 5-formamido-1-(5-phospho-D-ribosyl)imidazole-4-carboxamide + (6S)-5,6,7,8-tetrahydrofolate [RHEA:22192]

Sub-pathway: N(1)-(5-phospho-D-ribosyl)glycinamide from 5-phospho-alpha-D-ribose 1-diphosphate
Step 1 of 2: amidophosphoribosyltransferase (EC 2.4.2.14). Genes: purF (C882_2473, K9H5L6)
  5-phospho-beta-D-ribosylamine + L-glutamate + diphosphate = 5-phospho-alpha-D-ribose 1-diphosphate + L-glutamine + H2O [RHEA:14905]
Step 2 of 2: phosphoribosylamine--glycine ligase (EC 6.3.4.13). Genes: purD (C882_2422, K9HPX9)
  5-phospho-beta-D-ribosylamine + glycine + ATP = N(1)-(5-phospho-beta-D-ribosyl)glycinamide + ADP + phosphate + H(+) [RHEA:17453]

Sub-pathway: N(2)-formyl-N(1)-(5-phospho-D-ribosyl)glycinamide from N(1)-(5-phospho-D-ribosyl)glycinamide (10-formyl THF route)
Step 1 of 1: phosphoribosylglycinamide formyltransferase 1 (EC 2.1.2.2). Genes: purN (C882_1554, K9H589)
  N(1)-(5-phospho-beta-D-ribosyl)glycinamide + (6R)-10-formyltetrahydrofolate = N(2)-formyl-N(1)-(5-phospho-beta-D-ribosyl)glycinamide + (6S)-5,6,7,8-tetrahydrofolate + H(+) [RHEA:15053]

Sub-pathway: 5-amino-1-(5-phospho-D-ribosyl)imidazole from N(2)-formyl-N(1)-(5-phospho-D-ribosyl)glycinamide
Step 1 of 2: phosphoribosylformylglycinamidine synthase (EC 6.3.5.3). Genes: purS (C882_1353, K9GQR4), purL (C882_1355, K9GRX6)
  N(2)-formyl-N(1)-(5-phospho-beta-D-ribosyl)glycinamide + L-glutamine + ATP + H2O = 2-formamido-N(1)-(5-O-phospho-beta-D-ribosyl)acetamidine + L-glutamate + ADP + phosphate + H(+) [RHEA:17129]
Step 1 of 2: phosphoribosylformylglycinamidine synthase (EC 6.3.5.3); glutaminase (EC 3.5.1.2). Genes: purQ (C882_1354, K9HA80)
  N(2)-formyl-N(1)-(5-phospho-beta-D-ribosyl)glycinamide + L-glutamine + ATP + H2O = 2-formamido-N(1)-(5-O-phospho-beta-D-ribosyl)acetamidine + L-glutamate + ADP + phosphate + H(+) [RHEA:17129]
  L-glutamine + H2O = L-glutamate + NH4(+) [RHEA:15889]
Step 2 of 2: phosphoribosylformylglycinamidine cyclo-ligase (EC 6.3.3.1). Genes: purM (C882_1555, K9HR27)
  2-formamido-N(1)-(5-O-phospho-beta-D-ribosyl)acetamidine + ATP = 5-amino-1-(5-phospho-beta-D-ribosyl)imidazole + ADP + phosphate + H(+) [RHEA:23032]

Sub-pathway: 5-amino-1-(5-phospho-D-ribosyl)imidazole-4-carboxylate from 5-amino-1-(5-phospho-D-ribosyl)imidazole (N5-CAIR route)
Step 1 of 2: 5-(carboxyamino)imidazole ribonucleotide synthase (EC 6.3.4.18). Genes: purK (C882_2769, K9GN02)
  5-amino-1-(5-phospho-beta-D-ribosyl)imidazole + hydrogencarbonate + ATP = 5-carboxyamino-1-(5-phospho-D-ribosyl)imidazole + ADP + phosphate + 2 H(+) [RHEA:19317]
Step 2 of 2: 5-(carboxyamino)imidazole ribonucleotide mutase (EC 5.4.99.18). Genes: purE (C882_2768, K9HCH9)
  5-carboxyamino-1-(5-phospho-D-ribosyl)imidazole + H(+) = 5-amino-1-(5-phospho-D-ribosyl)imidazole-4-carboxylate [RHEA:13193]

Sub-pathway: 5-amino-1-(5-phospho-D-ribosyl)imidazole-4-carboxamide from 5-amino-1-(5-phospho-D-ribosyl)imidazole-4-carboxylate
Step 1 of 2: phosphoribosylaminoimidazolesuccinocarboxamide synthase (EC 6.3.2.6). Genes: purC (C882_1352, K9HFT8)
  5-amino-1-(5-phospho-D-ribosyl)imidazole-4-carboxylate + L-aspartate + ATP = (2S)-2-[5-amino-1-(5-phospho-beta-D-ribosyl)imidazole-4-carboxamido]succinate + ADP + phosphate + 2 H(+) [RHEA:22628]
Step 2 of 2: adenylosuccinate lyase (EC 4.3.2.2). Genes: C882_1739 (K9HXI7)
  N(6)-(1,2-dicarboxyethyl)-AMP = fumarate + AMP [RHEA:16853]
  (2S)-2-[5-amino-1-(5-phospho-beta-D-ribosyl)imidazole-4-carboxamido]succinate = 5-amino-1-(5-phospho-beta-D-ribosyl)imidazole-4-carboxamide + fumarate [RHEA:23920]

Sub-pathway: formate from 10-formyl-5,6,7,8-tetrahydrofolate
Step 1 of 1: formyltetrahydrofolate deformylase (EC 3.5.1.10). Genes: purU (C882_0937, K9GRY2)
  (6R)-10-formyltetrahydrofolate + H2O = (6S)-5,6,7,8-tetrahydrofolate + formate + H(+) [RHEA:19833]
